Histidine metabolism in unclassified Clostridiales 5 (metagenomic species pangenome msp_0270)
Subsystem of Gut microbiome atlas model msp_0270, a genome-scale metabolic model of unclassified Clostridiales 5 (metagenomic species pangenome msp_0270). It holds 7 reactions.
The model file names no subsystems; reactions are grouped by the subsystem or pathway that their identifiers have in BiGG, VMH, KEGG or MetaCyc, so a group may be only a fragment of its pathway.

1. 1-(5-Phospho-D-ribosyl)-ATP:pyrophosphate phosphoribosyl-transferase (rxn00789), EC 2.4.2.17
   ATP + PRPP → PPi + Phosphoribosyl-ATP  (cytosol)

2. L-Histidine ammonia-lyase (rxn00867), EC 4.3.1.3
   L-Histidine ⇌ NH3 + Urocanate  (cytosol)

3. 4-imidazolone-5-propanoate amidohydrolase (rxn01642), EC 3.5.2.7
   H2O + 4-Imidazolone-5-propanoate → N-Formimino-L-glutamate  (cytosol)

4. 5-Formiminotetrahydrofolate:L-glutamate N-formiminotransferase (rxn01641), EC 2.1.2.5
   L-Glutamate + 5-Formiminotetrahydrofolate ⇌ Tetrahydrofolate + N-Formimino-L-glutamate  (cytosol)

5. 4,5-Dihydro-4-oxo-5-imidazolepropanoate hydro-lyase (rxn02085), EC 4.2.1.49
   4-Imidazolone-5-propanoate → H2O + Urocanate  (cytosol)

6. L-Histidinol-phosphate phosphohydrolase (rxn02160), EC 3.1.3.15
   H2O + L-histidinol-phosphate → Phosphate + H+ + L-Histidinol  (cytosol)

7. 5-Amino-2-oxopentanoate:2-oxoglutarate aminotransferase (rxn02320), EC 2.6.1.9
   2-Oxoglutarate + L-histidinol-phosphate ⇌ L-Glutamate + imidazole acetol-phosphate  (cytosol)